3,4-dihydroxybenzoate biosynthesis in Zasmidium cellare ATCC 36951

Class: Aromatic compound metabolism. Proteins placed by automatic annotation (unreviewed entries).

Sub-pathway: 3,4-dihydroxybenzoate from 3-dehydroquinate
Step 1 of 2: 3-dehydroquinate dehydratase (EC 4.2.1.10). Genes: qutE (M409DRAFT_67141, A0A6A6CF08)
  3-dehydroquinate = 3-dehydroshikimate + H2O [RHEA:21096]
